A KEGG organism pathway
Organism: Polistes fuscatus (common paper wasp) (Eukaryotes > Animals > Insects > Hymenoptera)
Genes are placed on KEGG's reference pathway by orthology. The organism may not use every step.

## Reaction sequence 1
Step 1: Acetyl-CoA + Oxaloacetate <=> Citrate. Citrate + CoA <=> Acetyl-CoA + H2O + Oxaloacetate (R00351, EC 2.3.3.1). Catalysed by citrate synthase: 122519262, kdn (122525044).
Step 2: Citrate <=> Isocitrate. Citrate <=> cis-Aconitate + H2O (R01325, EC 4.2.1.3). Catalysed by aconitate hydratase: 122515177, 122517050. Then: Isocitrate <=> cis-Aconitate + H2O (R01900, EC 4.2.1.3). Catalysed by aconitate hydratase: 122515177, 122517050. Alternatively: Citrate <=> Isocitrate (R01324, EC 4.2.1.3). Catalysed by aconitate hydratase: 122515177, 122517050.
Step 3: Isocitrate => 2-Oxoglutarate. Isocitrate + NADP+ <=> Oxalosuccinate + NADPH + H+ (R01899, EC 1.1.1.42). Catalysed by isocitrate dehydrogenase: Idh (122519429). Then: Oxalosuccinate <=> 2-Oxoglutarate + CO2 (R00268, EC 1.1.1.42). Catalysed by isocitrate dehydrogenase: Idh. Alternatively: Isocitrate + NADP+ <=> 2-Oxoglutarate + CO2 + NADPH + H+ (R00267, EC 1.1.1.42). Catalysed by isocitrate dehydrogenase: Idh. Alternatively: Isocitrate + NAD+ <=> 2-Oxoglutarate + CO2 + NADH + H+ (R00709, EC 1.1.1.41). Catalysed by isocitrate dehydrogenase (NAD+): Idh3b (122515756), Idh3a (122519027), Idh3g (122522471).
Step 4: 2-Oxoglutarate + Enzyme N6-(lipoyl)lysine => [Dihydrolipoyllysine-residue succinyltransferase] S-succinyldihydrolipoyllysine. 2-Oxoglutarate + Thiamin diphosphate <=> 3-Carboxy-1-hydroxypropyl-ThPP + CO2 (R00621, EC 1.2.4.2). Catalysed by 2-oxoglutarate dehydrogenase E1 component: 122516201, Nc73EF (122517889). Then: 3-Carboxy-1-hydroxypropyl-ThPP + Enzyme N6-(lipoyl)lysine <=> [Dihydrolipoyllysine-residue succinyltransferase] S-succinyldihydrolipoyllysine + Thiamin diphosphate (R03316, EC 1.2.4.2). Catalysed by 2-oxoglutarate dehydrogenase E1 component: 122516201, Nc73EF. Alternatively: 2-Oxoglutarate + Enzyme N6-(lipoyl)lysine <=> [Dihydrolipoyllysine-residue succinyltransferase] S-succinyldihydrolipoyllysine + CO2 (R01700, EC 1.2.4.2). Catalysed by 2-oxoglutarate dehydrogenase E1 component: 122516201, Nc73EF.
Step 5: [Dihydrolipoyllysine-residue succinyltransferase] S-succinyldihydrolipoyllysine <=> Succinyl-CoA + Enzyme N6-(dihydrolipoyl)lysine. Succinyl-CoA + Enzyme N6-(dihydrolipoyl)lysine <=> CoA + [Dihydrolipoyllysine-residue succinyltransferase] S-succinyldihydrolipoyllysine (R02570, EC 2.3.1.61). Catalysed by 2-oxoglutarate dehydrogenase E2 component (dihydrolipoamide succinyltransferase): 122513786.
Step 6: Enzyme N6-(dihydrolipoyl)lysine <=> Enzyme N6-(lipoyl)lysine. Enzyme N6-(dihydrolipoyl)lysine + NAD+ <=> Enzyme N6-(lipoyl)lysine + NADH + H+ (R07618, EC 1.8.1.4). Catalysed by dihydrolipoyl dehydrogenase: 122515490.
Step 7: Succinyl-CoA <=> Succinate. GTP + Succinate + CoA <=> GDP + Orthophosphate + Succinyl-CoA (R00432, EC 6.2.1.4). Catalysed by succinyl-CoA synthetase alpha subunit: Scsalpha1 (122525979); succinyl-CoA synthetase beta subunit: ScsbetaG (122516827). Alternatively: ITP + Succinate + CoA <=> IDP + Orthophosphate + Succinyl-CoA (R00727, EC 6.2.1.4). Catalysed by succinyl-CoA synthetase alpha subunit: Scsalpha1; succinyl-CoA synthetase beta subunit: ScsbetaG.
Step 8: Succinate <=> Fumarate. Quinone + Succinate <=> Hydroquinone + Fumarate (R02164, EC 1.3.5.1). Catalysed by succinate dehydrogenase (ubiquinone) flavoprotein subunit: SdhA (122515072), 122515079; succinate dehydrogenase (ubiquinone) iron-sulfur subunit: SdhB (122516947), 122524741; succinate dehydrogenase (ubiquinone) cytochrome b560 subunit: 122522982; succinate dehydrogenase (ubiquinone) membrane anchor subunit: SdhD (122520140).
Step 9: Fumarate <=> (S)-Malate. (S)-Malate <=> Fumarate + H2O (R01082, EC 4.2.1.2). Catalysed by fumarate hydratase, class II: 122521075.
Step 10: (S)-Malate <=> Oxaloacetate. (S)-Malate + NAD+ <=> Oxaloacetate + NADH + H+ (R00342, EC 1.1.1.37). Catalysed by malate dehydrogenase: Mdh1 (122523450), 122524276; malate dehydrogenase: 122515801, Mdh2 (122517149), 122523196, 122524806.

## Reaction sequence 2
Step 1: Pyruvate + Thiamin diphosphate => 2-(alpha-Hydroxyethyl)thiamine diphosphate. Pyruvate + Thiamin diphosphate <=> 2-(alpha-Hydroxyethyl)thiamine diphosphate + CO2 (R00014, EC 1.2.4.1). Catalysed by pyruvate dehydrogenase E1 component subunit alpha: 122516006; pyruvate dehydrogenase E1 component subunit beta: 122514479, Pdhb (122515785).
Step 2: 2-(alpha-Hydroxyethyl)thiamine diphosphate + Enzyme N6-(lipoyl)lysine <=> [Dihydrolipoyllysine-residue acetyltransferase] S-acetyldihydrolipoyllysine + Thiamin diphosphate (R03270, EC 1.2.4.1). Catalysed by pyruvate dehydrogenase E1 component subunit alpha: 122516006; pyruvate dehydrogenase E1 component subunit beta: 122514479, Pdhb.
Step 3: [Dihydrolipoyllysine-residue acetyltransferase] S-acetyldihydrolipoyllysine <=> Acetyl-CoA + Enzyme N6-(dihydrolipoyl)lysine. Acetyl-CoA + Enzyme N6-(dihydrolipoyl)lysine <=> CoA + [Dihydrolipoyllysine-residue acetyltransferase] S-acetyldihydrolipoyllysine (R02569, EC 2.3.1.12). Catalysed by pyruvate dehydrogenase E2 component (dihydrolipoyllysine-residue acetyltransferase): 122514512, muc (122523018).
  Alternative to steps 1-3: Pyruvate => Acetyl-CoA. Pyruvate + CoA + NAD+ <=> Acetyl-CoA + CO2 + NADH + H+ (R00209, EC 1.2.1.104). Catalysed by pyruvate dehydrogenase E1 component subunit alpha: 122516006; pyruvate dehydrogenase E1 component subunit beta: 122514479, Pdhb; dihydrolipoyl dehydrogenase: 122515490; pyruvate dehydrogenase E2 component (dihydrolipoyllysine-residue acetyltransferase): 122514512, muc.
Step 4: Enzyme N6-(dihydrolipoyl)lysine <=> Enzyme N6-(lipoyl)lysine. Reaction R07618 (122515490), as in step 6 of reaction sequence 1.

## Further reactions
  Acetyl-CoA + Oxaloacetate <=> Citrate. ATP + Citrate + CoA <=> ADP + Orthophosphate + Acetyl-CoA + Oxaloacetate (R00352, EC 2.3.3.8). Catalysed by ATP citrate (pro-S)-lyase: ATPCL (122515481).
  Oxaloacetate => Phosphoenolpyruvate. GTP + Oxaloacetate <=> GDP + Phosphoenolpyruvate + CO2 (R00431, EC 4.1.1.32). Catalysed by phosphoenolpyruvate carboxykinase (GTP): Pepck2 (122521033).
  Oxaloacetate => Phosphoenolpyruvate. ITP + Oxaloacetate <=> IDP + Phosphoenolpyruvate + CO2 (R00726, EC 4.1.1.32). Catalysed by phosphoenolpyruvate carboxykinase (GTP): Pepck2.
  Pyruvate => Oxaloacetate. ATP + Pyruvate + HCO3- <=> ADP + Orthophosphate + Oxaloacetate (R00344, EC 6.4.1.1). Catalysed by pyruvate carboxylase: PCB (122520054).

## Compounds on the reference map, across all species
Pyruvate; Acetyl-CoA; 2-Oxoglutarate; Oxaloacetate; Succinate; Thiamin diphosphate; Phosphoenolpyruvate; Succinyl-CoA; Fumarate; (S)-Malate; Citrate; Isocitrate; cis-Aconitate; 2-(alpha-Hydroxyethyl)thiamine diphosphate; Oxalosuccinate; 3-Carboxy-1-hydroxypropyl-ThPP; Enzyme N6-(lipoyl)lysine; Enzyme N6-(dihydrolipoyl)lysine; [Dihydrolipoyllysine-residue succinyltransferase] S-succinyldihydrolipoyllysine; [Dihydrolipoyllysine-residue acetyltransferase] S-acetyldihydrolipoyllysine

Name of this pathway: Citrate cycle (TCA cycle) - Polistes fuscatus (common paper wasp)
KEGG pathway pfuc00020
Class: Metabolism > Carbohydrate metabolism

The citrate cycle (TCA cycle, Krebs cycle) is an important aerobic pathway for the final steps of the oxidation of carbohydrates and fatty acids. The cycle starts with acetyl-CoA, the activated form of acetate, derived from glycolysis and pyruvate oxidation for carbohydrates and from beta oxidation of fatty acids. The two-carbon acetyl group in acetyl-CoA is transferred to the four-carbon compound of oxaloacetate to form the six-carbon compound of citrate. In a series of reactions two carbons in citrate are oxidized to CO2 and the reaction pathway supplies NADH for use in the oxidative phosphorylation and other metabolic processes. The pathway also supplies important precursor metabolites including 2-oxoglutarate. At the end of the cycle the remaining four-carbon part is transformed back to oxaloacetate. According to the genome sequence data, many organisms seem to lack genes for the full cycle, but contain genes for specific segments.

## Modules complete in this genome
  Citrate cycle, first carbon oxidation, oxaloacetate => 2-oxoglutarate (M00010)
  Citrate cycle, second carbon oxidation, 2-oxoglutarate => oxaloacetate (M00011)
  Gluconeogenesis, oxaloacetate => fructose-6P (M00003)
  Citrate cycle (TCA cycle, Krebs cycle) (M00009)
  Pyruvate oxidation, pyruvate => acetyl-CoA (M00307)

## Related pathways
  Glycolysis / Gluconeogenesis; Ascorbate and aldarate metabolism; Fatty acid biosynthesis; Fatty acid elongation; Fatty acid degradation; Oxidative phosphorylation; Arginine biosynthesis; Alanine, aspartate and glutamate metabolism; Valine, leucine and isoleucine degradation; Tyrosine metabolism; D-Amino acid metabolism; Glyoxylate and dicarboxylate metabolism
